Organism: Planctomyces bekefii. Proteins placed by automatic annotation (unreviewed entries).

Sub-pathway: (R)-pantoate from 3-methyl-2-oxobutanoate
Step 2 of 2: 2-dehydropantoate 2-reductase (EC 1.1.1.169). Genes: apbA (E3A20_20580, A0A5C6M6K3)
  (R)-pantoate + NADP(+) = 2-dehydropantoate + NADPH + H(+) [RHEA:16233]

Pathway: (R)-pantothenate biosynthesis (cofactor biosynthesis) in Planctomyces bekefii.
